MapMan bin: Protein homeostasis > protein quality control > ER Quality Control (ERQC) machinery
Species: Beta vulgaris
Database: MapMan bin assignment (PLAZA 5.0)
Identifier: 19.1.1
Parent bin: Protein homeostasis > protein quality control
Child terms with annotated genes: Protein homeostasis > protein quality control > ER Quality Control (ERQC) machinery > calnexin/calreticulin chaperone system (8); Protein homeostasis > protein quality control > ER Quality Control (ERQC) machinery > BiP chaperone system (9)

Protein homeostasis > protein quality control > ER Quality Control (ERQC) machinery > calnexin/calreticulin chaperone system (8):
EL10Ac3g06014, EL10Ac5g10823, EL10Ac8g19694, EL10Ac5g11263, EL10Ac4g09819, EL10Ac4g08781, EL10Ac3g06835, EL10Ac4g10005

Protein homeostasis > protein quality control > ER Quality Control (ERQC) machinery > BiP chaperone system (9):
EL10Ac5g12009, EL10Ac5g12530, EL10Ac7g16537, EL10Ac8g19893, EL10Ac8g20038, EL10Ac9g21999, EL10Ac9g22216, EL10As5g23502, EL10As5g23603
